Organism: Triticum spelta subsp. spelta

Inferred computationally, by protein orthology, from the curated rice pathway; names of forms and residue numbers follow that pathway's proteins.

Steps (the source gives no order; links and order are inferred where one step's product is used by another):

Step 1. Recruitment of DNA2 endonuclease
Processive complex:Okazaki fragment:Flap:RPA heterotrimer + Homologues of DNA2 => Processive complex:Okazaki fragment:Flap:RPA heterotrimer:DNA2
Compartment: nucleoplasm
Where:
  Processive complex:Okazaki fragment:Flap:RPA heterotrimer = complex of Processive complex:Okazaki fragment:Flap, RPA-C
  Processive complex:Okazaki fragment:Flap = complex of Processive complex:Okazaki fragment, Flap
  Processive complex:Okazaki fragment = complex of Processive complex, Okazaki fragment
  Processive complex = complex of DNA polymerase delta tetramer, RNA primer:DNA primer:origin duplex:PCNA homotrimer
  DNA polymerase delta tetramer = complex of Homologues of POLD1, Homologues of POLD2, Homologues of POLD3, Homologues of POLD4
  Homologues of POLD1 = any of TraesTSP4A01G228800, TraesTSP4D01G100100, TraesTSP4B01G103700
  Homologues of POLD2 = any of TraesTSP4D01G338100, TraesTSP4B01G343000, TraesTSP5A01G517600
  Homologues of POLD3 = any of TraesTSP3B01G180000, TraesTSP3A01G152500
  Homologues of POLD4 = any of TraesTSP5A01G322400, TraesTSP5B01G333400, TraesTSP5D01G338400
  RNA primer:DNA primer:origin duplex:PCNA homotrimer = complex of RNA primer:origin duplex:DNA primer, PCNA homotrimer
  RNA primer:origin duplex:DNA primer = complex of DNA primer, RNA primer:origin duplex:DNA polymerase alpha:primase complex
  RNA primer:origin duplex:DNA polymerase alpha:primase complex = complex of RNA primer, origin of replication, DNA polymerase alpha:primase
  DNA polymerase alpha:primase = complex of Homologues of POLA1, Homologues of POLA2, Homologues of POLA3, Ghost homologue of POLA4
  Homologues of POLA1 = any of TraesTSP3B01G447300, TraesTSP3A01G404800, TraesTSP3D01G403800, TraesTSP3A01G404700, TraesTSP3B01G447200, TraesTSP3D01G403700
  Homologues of POLA2 = any of TraesTSP7A01G488900, TraesTSP7D01G483300, TraesTSP7B01G379300
  Homologues of POLA3 = any of TraesTSP2A01G306500, TraesTSP2B01G331300, TraesTSP2D01G310800
  PCNA homotrimer = complex of 3 Homologues of PCNA
  Homologues of PCNA = any of TraesTSP2D01G394400, TraesTSP2B01G416600, TraesTSP6B01G447100, TraesTSP6A01G361800, TraesTSP2A01G392500, TraesTSP6D01G383200
  RPA-C = complex of Ghost homologue of RPA3, Homologues of RPA1C, Homologues of RPA2C
  Homologues of RPA1C = any of TraesTSP1D01G041200, TraesTSP1A01G040900, TraesTSP1D01G101200, TraesTSP1B01G111200, TraesTSP1D01G112000, TraesTSP1A01G120500, TraesTSP1B01G041500, TraesTSP1A01G099800
  Homologues of RPA2C = any of TraesTSP7D01G463900, TraesTSP7A01G465700, TraesTSP7B01G357600
  Homologues of DNA2 = any of TraesTSP2D01G491600, TraesTSP2B01G513100, TraesTSP2A01G485000
  Processive complex:Okazaki fragment:Flap:RPA heterotrimer:DNA2 = complex of Processive complex:Okazaki fragment:Flap:RPA heterotrimer, Homologues of DNA2
Next: step 2

Step 2. Removal of RNA primer and dissociation of RPA and DNA2
Processive complex:Okazaki fragment:Flap:RPA heterotrimer:DNA2 => Processive complex:Okazaki fragment:Remaining flap + RPA-C + Homologues of DNA2 + AMP + CMP + GMP + UMP
Compartment: nucleoplasm
Where:
  Processive complex:Okazaki fragment:Remaining flap = complex of Okazaki fragment, Remaining Flap, origin of replication, PCNA homotrimer, DNA polymerase delta tetramer
  CMP = cytidine 5'-monophosphate(2-)
  GMP = guanosine 5'-monophosphate(2-)
  UMP = uridine 5'-monophosphate(2-)
Next: step 1, step 3

Step 3. Removal of remaining Flap
Processive complex:Okazaki fragment:Remaining flap => Processive complex:nicked DNA from adjacent Okazaki fragments
Compartment: nucleoplasm
Enzyme or catalyst: Homologues of FEN1A, 5'-flap endonuclease activity
Where:
  Processive complex:nicked DNA from adjacent Okazaki fragments = complex of origin of replication, PCNA homotrimer, DNA polymerase delta tetramer, Okazaki fragment minus Flap
  Homologues of FEN1A = any of TraesTSP1D01G399700, TraesTSP1A01G391400, TraesTSP1B01G403500

Step 4. Joining of adjacent Okazaki fragments
Okazaki fragment => ligated okazaki fragment
Compartment: nucleoplasm
Enzyme or catalyst: Homologues of LIG1, DNA ligase activity (EC 6.5.1)
Where:
  Homologues of LIG1 = any of TraesTSP1B01G193700, TraesTSP1A01G193700, TraesTSP1D01G194600

Members (49): TraesTSP1A01G040900, TraesTSP1A01G099800, TraesTSP1A01G120500, TraesTSP1A01G193700, TraesTSP1A01G391400, TraesTSP1B01G041500, TraesTSP1B01G111200, TraesTSP1B01G193700, TraesTSP1B01G403500, TraesTSP1D01G041200, TraesTSP1D01G101200, TraesTSP1D01G112000, TraesTSP1D01G194600, TraesTSP1D01G399700, TraesTSP2A01G306500, TraesTSP2A01G392500, TraesTSP2A01G485000, TraesTSP2B01G331300, TraesTSP2B01G416600, TraesTSP2B01G513100, TraesTSP2D01G310800, TraesTSP2D01G394400, TraesTSP2D01G491600, TraesTSP3A01G152500, TraesTSP3A01G404700, TraesTSP3A01G404800, TraesTSP3B01G180000, TraesTSP3B01G447200, TraesTSP3B01G447300, TraesTSP3D01G403700, TraesTSP3D01G403800, TraesTSP4A01G228800, TraesTSP4B01G103700, TraesTSP4B01G343000, TraesTSP4D01G100100, TraesTSP4D01G338100, TraesTSP5A01G322400, TraesTSP5A01G517600, TraesTSP5B01G333400, TraesTSP5D01G338400, TraesTSP6A01G361800, TraesTSP6B01G447100, TraesTSP6D01G383200, TraesTSP7A01G465700, TraesTSP7A01G488900, TraesTSP7B01G357600, TraesTSP7B01G379300, TraesTSP7D01G463900, TraesTSP7D01G483300

These steps make up the pathway: Maturation
Plant Reactome R-TSP-9675782

Part of: Synthesis of DNA